Organism: Alistipes shahii WAL 8301. Proteins placed by automatic annotation (unreviewed entries).

Sub-pathway: CTP from cytidine
Step 1 of 3: uridine/cytidine kinase (EC 2.7.1.48). Genes: udk (AL1_04790, D4IJK9)
  cytidine + ATP = CMP + ADP + H(+) [RHEA:24674]
  uridine + ATP = UMP + ADP + H(+) [RHEA:16825]

Pathway: CTP biosynthesis via salvage pathway (pyrimidine metabolism) in Alistipes shahii WAL 8301.
